Organism: Cenchrus purpureus
Source: MapMan bin assignment (PLAZA 5.0)

Component (5):
GWHGAORA008768 GWHGAORA033926 GWHGAORA041024 GWHGAORA041034 GWHGAORA047525

Component UBN (2):
GWHGAORA030694, GWHGAORA045681

Component CABIN1 (2):
GWHGAORA019199, GWHGAORA019238

MapMan bin: Chromatin organisation > histone chaperone activities > HIRA histone chaperone complex
Identifier: 12.2.3
Parent bin: Chromatin organisation > histone chaperone activities
Child terms with annotated genes: Chromatin organisation > histone chaperone activities > HIRA histone chaperone complex > component HIRA (5); Chromatin organisation > histone chaperone activities > HIRA histone chaperone complex > component UBN (2); Chromatin organisation > histone chaperone activities > HIRA histone chaperone complex > component CABIN1 (2)
